Organism: Ilyomonas limi. Proteins placed by automatic annotation (unreviewed entries).

Member: N-acetylmuramic acid 6-phosphate etherase (EC 4.2.1.126). Genes: murQ (FC093_17835, A0A4U3KUI4)
  N-acetyl-D-muramate 6-phosphate + H2O = N-acetyl-D-glucosamine 6-phosphate + (R)-lactate [RHEA:26410]

Pathway: N-acetylmuramate degradation (amino-sugar metabolism) in Ilyomonas limi.
